Organism: Actinia tenebrosa. Proteins placed by automatic annotation (unreviewed entries).

Other members. Genes: LOC116288293 (A0A6P8H3I4), LOC116306165 (A0A6P8IY34)

Pathway: glycogen metabolism (glycan biosynthesis) in Actinia tenebrosa.
